EMBL GEMs Dyadobacter koreensis DSM 19938: Glycine and Serine Metabolism
Organism: Dyadobacter koreensis DSM 19938
8 reactions and 10 genes.
The model file names no subsystems; reactions are grouped by the subsystem or pathway that their identifiers have in BiGG, VMH, KEGG or MetaCyc, so a group may be only a fragment of its pathway.

1. D-serine dehydrogenase (DSERDHr)
   NADP+ + D-Serine ⇌ 2-Aminomalonate semialdehyde + H+ + NADPH  (cytosol)
   Genes: WP_090336886.1

2. L-serine dehydrogenase (LSERDHr), EC 1.1.1.276
   NADP+ + L-Serine ⇌ 2-Aminomalonate semialdehyde + H+ + NADPH  (cytosol)
   Genes: WP_090336886.1

3. Glycine hydroxymethyltransferase, reversible (GHMT2r), EC 2.1.2.1
   L-Serine + 5,6,7,8-Tetrahydrofolate ⇌ Glycine + H2O + 5,10-Methylenetetrahydrofolate  (cytosol)
   Genes: WP_090336646.1

4. Glycine C-acetyltransferase (GLYAT), EC 2.3.1.37
   Acetyl-CoA + Glycine ⇌ L-2-Amino-3-oxobutanoate + CoA  (cytosol)
   Genes: WP_090334975.1 or WP_090341273.1

5. Glycerate kinase (GLYCK2), EC 2.7.1.31
   ATP + (R)-Glycerate → D-Glycerate 2-phosphate + ADP + H+  (cytosol)
   Genes: WP_090335133.1

6. Phosphoglycerate dehydrogenase (PGCD), EC 1.1.1.95
   3-Phospho-D-glycerate + NAD+ → 3-Phosphohydroxypyruvate + H+ + NADH  (cytosol)
   Genes: WP_090338347.1 or WP_090339613.1

7. Phosphoserine transaminase (PSERT), EC 2.6.1.52
   3-Phosphohydroxypyruvate + L-Glutamate → 2-Oxoglutarate + O-Phospho-L-serine  (cytosol)
   Genes: WP_090334643.1 or WP_090339615.1

8. L-serine deaminase (SERD_L), EC 4.3.1.19
   L-Serine → Ammonium + Pyruvate  (cytosol)
   Genes: WP_090342015.1